Organism: Mus musculus (translated from human by orthology)
Evidence: text mining, prediction, high-throughput screens or automatic expansion of pathway diagrams; not curated as such by hand

Text-mined or predicted regulation:
- Transcription factors without a cited paper, each regulates transcription of [this gene product]: Ctcf, Egr1, Gata2, Stat1 [PAZAR, DoRothEA confidence D]; Pcgf2 [ReMap, DoRothEA confidence D]

Target: Elmod1
Identifier: Q3V1U8
Protein name: ELMO domain-containing protein 1